Phosphatidylinositol phosphate biosynthesis in Streptomyces nanshensis

Class: Phospholipid metabolism. Proteins placed by automatic annotation (unreviewed entries).

Member. Genes: AN221_39315 (A0A1E7LGN1)
  a CDP-1,2-diacyl-sn-glycerol + 1D-myo-inositol 3-phosphate = a 1,2-diacyl-sn-glycero-3-phospho-(1D-myo-inositol-3-phosphate) + CMP + H(+) [RHEA:60504]
  1,2-di-(9Z-octadecenoyl)-sn-glycero-3-cytidine-5'-diphosphate + 1D-myo-inositol 3-phosphate = 1,2-di-(9Z-octadecenoyl)-sn-glycero-3-phospho-(1D-myo-inositol-3-phosphate) + CMP + H(+) [RHEA:61216]
Member. Genes: AN218_12875 (A0A1E7L5E5)
  1,2-di-(9Z-octadecenoyl)-sn-glycero-3-cytidine-5'-diphosphate + 1D-myo-inositol 3-phosphate = 1,2-di-(9Z-octadecenoyl)-sn-glycero-3-phospho-(1D-myo-inositol-3-phosphate) + CMP + H(+) [RHEA:61216]
  a CDP-1,2-diacyl-sn-glycerol + 1D-myo-inositol 3-phosphate = a 1,2-diacyl-sn-glycero-3-phospho-(1D-myo-inositol-3-phosphate) + CMP + H(+) [RHEA:60504]
